UMP biosynthesis via salvage pathway in Streptococcus pluranimalium

Class: Pyrimidine metabolism. Proteins placed by automatic annotation (unreviewed entries).

Sub-pathway: UMP from uridine
Step 1 of 1: uridine/cytidine kinase (EC 2.7.1.48). Genes: udk (C0J00_02965, A0A2L0D2V8)
  uridine + ATP = UMP + ADP + H(+) [RHEA:16825]
  cytidine + ATP = CMP + ADP + H(+) [RHEA:24674]

Sub-pathway: uracil from uridine (phosphorylase route)
Step 1 of 1: uridine phosphorylase (EC 2.4.2.3); pyrimidine-nucleoside phosphorylase (EC 2.4.2.2). Genes: udp (C0J00_09720, A0A2L0D6Y9)
  uridine + phosphate = alpha-D-ribose 1-phosphate + uracil [RHEA:24388]

Sub-pathway: UMP from uracil
Step 1 of 1: uracil phosphoribosyltransferase (EC 2.4.2.9). Genes: upp (C0J00_02270, A0A2L0D2K1)
  UMP + diphosphate = 5-phospho-alpha-D-ribose 1-diphosphate + uracil [RHEA:13017]
